Selenocysteinyl-tRNA(Sec) biosynthesis in Natrinema longum

Class: Aminoacyl-tRNA biosynthesis. Proteins placed by automatic annotation (unreviewed entries).

Sub-pathway: L-seryl-tRNA(Sec) from L-serine and tRNA(Sec)
Step 1 of 1: serine--tRNA ligase (EC 6.1.1.11). Genes: serS (J0X27_08460, A0A8A2UIQ6)
  tRNA(Ser) + L-serine + ATP = L-seryl-tRNA(Ser) + AMP + diphosphate + H(+) [RHEA:12292]
  tRNA(Sec) + L-serine + ATP = L-seryl-tRNA(Sec) + AMP + diphosphate + H(+) [RHEA:42580]
